# Photosynthesis > photophosphorylation > ATP synthase complex > peripheral CF1 subcomplex

Organism: Acer truncatum
Source: MapMan bin assignment (PLAZA 5.0)

Photosynthesis > photophosphorylation > ATP synthase complex > peripheral CF1 subcomplex > subunit gamma (2):
Atru.chr10.2230, Atru.chr2.3445

Photosynthesis > photophosphorylation > ATP synthase complex > peripheral CF1 subcomplex > subunit delta (1):
Atru.chr13.1881

Photosynthesis > photophosphorylation > ATP synthase complex > peripheral CF1 subcomplex > subunit epsilon (1):
Atru.chr1.3577

Identifier: 1.1.9.2
Parent bin: Photosynthesis > photophosphorylation > ATP synthase complex
Child terms with annotated genes: Photosynthesis > photophosphorylation > ATP synthase complex > peripheral CF1 subcomplex > subunit gamma (2); Photosynthesis > photophosphorylation > ATP synthase complex > peripheral CF1 subcomplex > subunit delta (1); Photosynthesis > photophosphorylation > ATP synthase complex > peripheral CF1 subcomplex > subunit epsilon (1)
